Chorismate biosynthesis in Corynebacterium appendicis CIP 107643

Class: Metabolic intermediate biosynthesis. Proteins placed by automatic annotation (unreviewed entries).

Sub-pathway: chorismate from D-erythrose 4-phosphate and phosphoenolpyruvate
Step 1 of 7: 3-deoxy-7-phosphoheptulonate synthase (EC 2.5.1.54). Genes: SAMN05444817_10363 (A0A1N7J0A8)
  D-erythrose 4-phosphate + phosphoenolpyruvate + H2O = 7-phospho-2-dehydro-3-deoxy-D-arabino-heptonate + phosphate [RHEA:14717]
Step 2 of 7: 3-dehydroquinate synthase (EC 4.2.3.4). Genes: aroB (SAMN05444817_10747, A0A1N7JGD2)
  7-phospho-2-dehydro-3-deoxy-D-arabino-heptonate = 3-dehydroquinate + phosphate [RHEA:21968]
Step 3 of 7: 3-dehydroquinate dehydratase (EC 4.2.1.10). Genes: aroQ (SAMN05444817_10748, A0A1N7JGE5)
  3-dehydroquinate = 3-dehydroshikimate + H2O [RHEA:21096]
Step 4 of 7: shikimate dehydrogenase (NADP(+)) (EC 1.1.1.25). Genes: SAMN05444817_10743 (A0A1N7JGB2)
  shikimate + NADP(+) = 3-dehydroshikimate + NADPH + H(+) [RHEA:17737]
Step 5 of 7: shikimate kinase (EC 2.7.1.71). Genes: aroK (SAMN05444817_10746, A0A1N7JG27)
  shikimate + ATP = 3-phosphoshikimate + ADP + H(+) [RHEA:13121]
Step 6 of 7: 3-phosphoshikimate 1-carboxyvinyltransferase (EC 2.5.1.19). Genes: aroA (SAMN05444817_11330, A0A1N7K1Z3)
  3-phosphoshikimate + phosphoenolpyruvate = 5-O-(1-carboxyvinyl)-3-phosphoshikimate + phosphate [RHEA:21256]
Step 7 of 7: chorismate synthase (EC 4.2.3.5). Genes: aroC (SAMN05444817_10745, A0A1N7JFZ9)
  5-O-(1-carboxyvinyl)-3-phosphoshikimate = chorismate + phosphate [RHEA:21020]
